Organism: Streptomyces scabichelini. Proteins placed by automatic annotation (unreviewed entries).

Member: gamma-glutamyltransferase (EC 2.3.2.2); glutathione gamma-glutamate hydrolase (EC 3.4.19.13). Genes: ggt (G5C60_29675, A0A6G4VCX9)
  an N-terminal (5-L-glutamyl)-[peptide] + an alpha-amino acid = 5-L-glutamyl amino acid + an N-terminal L-alpha-aminoacyl-[peptide] [RHEA:23904]
  an S-substituted glutathione + H2O = an S-substituted L-cysteinylglycine + L-glutamate [RHEA:59468]
  glutathione + H2O = L-cysteinylglycine + L-glutamate [RHEA:28807]

Pathway: glutathione metabolism (sulfur metabolism) in Streptomyces scabichelini.
